Azospira sp. APE16

Carbohydrate-active enzymes of this genome, by CAZy family (locus or protein name [GenBank protein]).
Taxonomy ID: 3394231
Lineage: cellular organisms; Bacteria; Pseudomonadati; Pseudomonadota; Betaproteobacteria; Rhodocyclales; Rhodocyclaceae; Azospira; unclassified Azospira
Glycoside Hydrolases (GH) in 13 proteins; GlycosylTransferases (GT) in 32 proteins; Carbohydrate Esterases (CE) in 1 proteins; Carbohydrate-Binding Modules (CBM) in 3 proteins

GH3
  ACLSSQ_09480 (NagZ) [XOS94875.1]
GH23
  ACLSSQ_01015 [XOS96698.1]
  ACLSSQ_15390 [XOS96002.1]
  ACLSSQ_17215 [XOS96347.1]
  ACLSSQ_13625 (MltF) [XOS95665.1]
GH23+CBM50+CBM50+CBM50
  ACLSSQ_08115 [XOS98070.1]
GH24
  ACLSSQ_03400 [XOS97154.1]
  ACLSSQ_00325 [XOS96561.1]
GH73
  ACLSSQ_13375 (FlgJ) [XOS95617.1]
GH102
  ACLSSQ_16745 [XOS96260.1]
GH103
  ACLSSQ_12140 (MltB) [XOS95390.1]
GH171
  ACLSSQ_00550 [XOS96606.1]
GHnc
  ACLSSQ_11725 [XOS95311.1]
GT2
  ACLSSQ_02430 [XOS96968.1]
GT2+GT2+GTnc
  ACLSSQ_13135 [XOS95573.1]
GT4
  ACLSSQ_04250 [XOS97315.1]
  ACLSSQ_02470 [XOS96976.1]
  ACLSSQ_02105 [XOS96905.1]
  ACLSSQ_12845 [XOS95524.1]
  ACLSSQ_02130 [XOS96910.1]
  ACLSSQ_02095 [XOS96903.1]
  ACLSSQ_04235 [XOS97312.1]
  ACLSSQ_04255 [XOS97316.1]
GT9
  ACLSSQ_05555 (WaaF) [XOS97568.1]
  ACLSSQ_02425 (WaaC) [XOS96967.1]
  ACLSSQ_02090 (RfaQ) [XOS96902.1]
  ACLSSQ_02125 (fragment) [XOS96909.1]
GT19
  ACLSSQ_08705 (LpxB) [XOS98177.1]
GT28
  ACLSSQ_03635 (MurG) [XOS97200.1]
GT30
  ACLSSQ_02420 (WaaA) [XOS96966.1]
GT41
  ACLSSQ_13275 [XOS95599.1]
  ACLSSQ_15800 [XOS96082.1]
GT51
  ACLSSQ_02225 (MtgA) [XOS96929.1]
  ACLSSQ_08260 (PbpC) [XOS98091.1]
  ACLSSQ_16080 [XOS96134.1]
  ACLSSQ_08170 [XOS98074.1]
GT104
  ACLSSQ_09465 (EarP) [XOS94872.1]
GT118
  ACLSSQ_04220 (fragment) [XOS97309.1]
GT119
  ACLSSQ_17720 (RodA) [XOS96445.1]
  ACLSSQ_03630 (FtsW) [XOS97199.1]
GTnc
  ACLSSQ_04185 (PseG) [XOS97302.1]
  ACLSSQ_04240 (fragment) [XOS97313.1]
  ACLSSQ_02280 (fragment) [XOS96940.1]
  ACLSSQ_03380 [XOS97150.1]
CE11
  ACLSSQ_03665 (LpxC) [XOS97206.1]
CBM50
  ACLSSQ_00085 [XOS96515.1]
  ACLSSQ_12150 [XOS95391.1]